α-linolenate biosynthesis I (plants and red algae)

Organism: Solanum lycopersicum
Source: TomatoCyc table of 20230103 (computationally predicted pathway/genome database)

Identifier: PWY-5997
Pathway class: α-Linolenate Biosynthesis
Linked pathways: a [glycerolipid]-α-linolenate -> arachidonate biosynthesis I (6-desaturase, lower eukaryotes)
Evidence in the reference record: computational

Summary (from the reference record of this pathway):
General Background α-linolenate (often refferred to as simply linolenate) is a polyunsaturated fatty acid (18:3) that is an important constituent of plant membranes. It is also known as an ω-3 fatty acid, referring to the position of the first double bond from the methyl end of the fatty acid. Seed oils are the richest sources of α-linolenate, especially those of rapeseed (canola), soybeans, walnuts, flaxseed (Linseed), perilla, chia and hemp. It is also common in the lipids that are found in thylakoid membranes in the green leaves of broadleaf plants, and in cyanobacteria and alga [PMID 4621688, 414660]. α-linolenate is an essential fatty acid for animals, and is considered an essential dietary requirement for all mammals. About This Pathway In all plant tissues, the major glycerolipids are first synthesized using only palmityl (16:0) and oleoyl (18:1) acyl groups, the products of the plastidic saturated fatty acid synthesis (see palmitate biosynthesis II (bacteria and plants), stearate biosynthesis II (plants) and oleate biosynthesis I (plants)). Subsequent desaturation of the fatty acids to the highly unsaturated forms typical of the membranes of plant cells is carried while they are already attached to lipids. Most of the oleoyl-[acp] is released from the [acp]-moiety and exported from the plastid to the endoplasmic reticulum (ER), and is converted to oleoyl-CoA in the process by the plastidic acyl-CoA synthetase. The oleoyl-CoA is incorporated into lipids, forming a 1,2-diacyl-sn-glycerol-3-phosphate, a diacylglycerol, and a phosphatidylcholine. Further desaturation of the oleoyl groups to linoleoyl groups in the ER occurrs while incorporated into lipids. The first step, which produces a lipid linoleoyl group, is catalyzed by the fatty acyl Δ15 desaturase (endoplasmic reticulum), encoded by the FAD2 gene. The second step, which produces a lipid α-linolenoyl group, is catalyzed by the FAD3-encoded fatty acyl Δ15 desaturase (endoplasmic reticulum). A smaller portion of the oleoyl-[acp] molecules can be incorporated into a 1,2-diacyl-sn-glycerol-3-phosphate and a diacylglycerol within the chloroplast. In this case, the desaturation to a lipid linoleoyl group occurs by a plastidic desaturase, which is encoded by the FAD6 gene, and further desaturation into a lipid α-linolenoyl group is catalyzed by two plastidic desaturases, encoded by the FAD7 and FAD8 genes [PMID 12232435, 11814526].

Steps:
1. a [glycerolipid]-linoleate + 2 reduced ferredoxin [iron-sulfur] cluster + dioxygen + 2 H+ => a [glycerolipid]-α-linolenate + 2 oxidized ferredoxin [iron-sulfur] cluster + 2 H2O (EC 1.14.19.35; RXN-9667)
   enzyme: linolenoyl-lipid 15-desaturase, encoded by Solyc06g051400.3
2. a [glycerolipid]-linoleate + 2 ferrocytochrome b5 + dioxygen + 2 H+ => a [glycerolipid]-α-linolenate + 2 ferricytochrome b5 + 2 H2O (EC 1.14.19.25; RXN-16046)
   enzyme: linolenoyl-lipid 15-desaturase, encoded by Solyc06g007130.5.1, Solyc06g007140.5

Genes (3): Fad7, Solyc06g007130.5, Solyc06g007140
